Valine biosynthesis

Organism: Lathyrus sativus
Source: Plant Reactome R-LST-1119600; GO: L-valine biosynthetic process (GO:0009099)

Inferred computationally, by protein orthology, from the curated rice pathway; names of forms and residue numbers follow that pathway's proteins.

Parent pathway: Amino acid biosynthesis

Steps in order:

Step 1: acetolactate synthase
Reaction: 2 PYR → 2-acetolactate + CO2
Compartment: cytosol
Catalysed by: acetolactate synthase, acetolactate synthase activity (EC 2.2.1.6)
Where:
  PYR = pyruvate
  2-acetolactate = (2S)-2-hydroxy-2-methyl-3-oxobutanoic acid
  acetolactate synthase = any of Homologues of ACT domain containing protein (LOC_OS02G39570.1), Homologues of Indole-3-pyruvic acid decarboxylase (LOC_OS07G49250.1), gene-LATHSAT_LOCUS7231, Homologues of tartronate-semialdehyde synthase
  Homologues of ACT domain containing protein (LOC_OS02G39570.1) = any of gene-LATHSAT_LOCUS30665, gene-LATHSAT_LOCUS1374
  Homologues of Indole-3-pyruvic acid decarboxylase (LOC_OS07G49250.1) = any of gene-LATHSAT_LOCUS27190, gene-LATHSAT_LOCUS27193, gene-LATHSAT_LOCUS10859
  Homologues of tartronate-semialdehyde synthase = any of gene-LATHSAT_LOCUS27190, gene-LATHSAT_LOCUS27193, gene-LATHSAT_LOCUS10859
Next: step 2

Step 2: ketol-acid reductoisomerase
Reaction: 2-acetolactate + NADPH + H+ → 2,3-dihydroxy-isovalerate + NADP+
Compartment: cytosol
Catalysed by: gene-LATHSAT_LOCUS29243, ketol-acid reductoisomerase activity (EC 1.1.1.86)
Where:
  2,3-dihydroxy-isovalerate = (R)-2,3-dihydroxy-3-methylbutanoic acid
Next: step 3

Step 3: dihydroxy-acid dehydratase
Reaction: 2,3-dihydroxy-isovalerate → H2O + KIV
Compartment: cytosol
Catalysed by: gene-LATHSAT_LOCUS869, dihydroxy-acid dehydratase activity (EC 4.2.1.9)
Where:
  KIV = 3-methyl-2-oxobutanoate
Next: step 4
Leads on, in another pathway, to: 2-isopropylmalate synthase (in Leucine biosynthesis); Branched-chain amino acid aminotransferase (in Pantothenate biosynthesis I)

Step 4: branched-chain amino acid aminotransferase - reverse
Reaction: L-Glu + KIV → L-Val + 2OG
Compartment: cytosol
Where:
  L-Glu = L-glutamate(1-)
  L-Val = L-valine zwitterion
  2OG = 2-oxoglutarate(2-)

Participating genes (8): gene-LATHSAT_LOCUS10859, gene-LATHSAT_LOCUS1374, gene-LATHSAT_LOCUS27190, gene-LATHSAT_LOCUS27193, gene-LATHSAT_LOCUS29243, gene-LATHSAT_LOCUS30665, gene-LATHSAT_LOCUS7231, gene-LATHSAT_LOCUS869